XMP biosynthesis via de novo pathway in Parashewanella spongiae

Class: Purine metabolism. Proteins placed by automatic annotation (unreviewed entries).

Sub-pathway: XMP from IMP
Step 1 of 1: IMP dehydrogenase (EC 1.1.1.205). Genes: guaB (D5R81_15805, A0A3A6U2X8)
  IMP + NAD(+) + H2O = XMP + NADH + H(+) [RHEA:11708]
